Organism: Flavobacterium zepuense. Proteins placed by automatic annotation (unreviewed entries).

Member: tRNA (guanine(46)-N(7))-methyltransferase (EC 2.1.1.33). Genes: trmB (FMM05_19665, A0A552UUP9)
  guanosine(46) in tRNA + S-adenosyl-L-methionine = N(7)-methylguanosine(46) in tRNA + S-adenosyl-L-homocysteine [RHEA:42708]

Pathway: N(7)-methylguanine-tRNA biosynthesis (trna modification) in Flavobacterium zepuense.
